Organism: Thermococcus barophilus MP. Proteins placed by automatic annotation (unreviewed entries).

Sub-pathway: 4-methyl-5-(2-phosphoethyl)-thiazole from 5-(2-hydroxyethyl)-4-methylthiazole
Step 1 of 1: hydroxyethylthiazole kinase (EC 2.7.1.50). Genes: thiM (TERMP_00506, F0LJU6)
  5-(2-hydroxyethyl)-4-methylthiazole + ATP = 4-methyl-5-(2-phosphooxyethyl)-thiazole + ADP + H(+) [RHEA:24212]

Sub-pathway: thiamine phosphate from 4-amino-2-methyl-5-diphosphomethylpyrimidine and 4-methyl-5-(2-phosphoethyl)-thiazole
Step 1 of 1: thiamine phosphate synthase (EC 2.5.1.3). Genes: thiE (TERMP_00507, F0LJU7)
  4-methyl-5-(2-phosphooxyethyl)-thiazole + 4-amino-2-methyl-5-(diphosphooxymethyl)pyrimidine + H(+) = thiamine phosphate + diphosphate [RHEA:22328]
  2-(2-carboxy-4-methylthiazol-5-yl)ethyl phosphate + 4-amino-2-methyl-5-(diphosphooxymethyl)pyrimidine + 2 H(+) = thiamine phosphate + CO2 + diphosphate [RHEA:47848]
  2-[(2R,5Z)-2-carboxy-4-methylthiazol-5(2H)-ylidene]ethyl phosphate + 4-amino-2-methyl-5-(diphosphooxymethyl)pyrimidine + 2 H(+) = thiamine phosphate + CO2 + diphosphate [RHEA:47844]

Sub-pathway: thiamine diphosphate from thiamine phosphate
Step 1 of 1: thiamine-phosphate kinase (EC 2.7.4.16). Genes: thiL (TERMP_00381, F0LJ12)
  thiamine phosphate + ATP = thiamine diphosphate + ADP [RHEA:15913]

Not placed at a step:
Member: tRNA uracil 4-sulfurtransferase (EC 2.8.1.4). Genes: thiI (TERMP_01420, F0LHZ5), thiI (TERMP_01164, F0LN11)
  [ThiI sulfur-carrier protein]-S-sulfanyl-L-cysteine + a uridine in tRNA + 2 reduced [2Fe-2S]-[ferredoxin] + ATP + H(+) = [ThiI sulfur-carrier protein]-L-cysteine + a 4-thiouridine in tRNA + 2 oxidized [2Fe-2S]-[ferredoxin] + AMP + diphosphate [RHEA:24176]
  [ThiS sulfur-carrier protein]-C-terminal Gly-Gly-AMP + S-sulfanyl-L-cysteinyl-[cysteine desulfurase] + AH2 = [ThiS sulfur-carrier protein]-C-terminal-Gly-aminoethanethioate + L-cysteinyl-[cysteine desulfurase] + A + AMP + 2 H(+) [RHEA:43340]

Pathway: thiamine diphosphate biosynthesis (cofactor biosynthesis) in Thermococcus barophilus MP.
